A KEGG organism pathway
Organism: Microbacterium oxydans (Prokaryotes > Bacteria > Actinomycetota > Microbacterium)
Projected from a reference pathway through KEGG orthologs, so not all of it need apply to this organism.

Genes
* CVS54_01835: hypothetical protein [K03072]
* CVS54_01836: hypothetical protein [K03074]
* secE (CVS54_02938): Protein translocase subunit SecE [K03073]
* secG (CVS54_01554): putative protein-export membrane protein SecG [K03075]
* secY (CVS54_02992): Protein translocase subunit SecY [K03076]
* CVS54_01834: hypothetical protein [K03210]
* misCB (CVS54_03113): Membrane protein insertase MisCB [K03217]
* yidC (CVS54_03830): Membrane protein insertase YidC [K03217]
* secA (CVS54_02326): Protein translocase subunit SecA [K03070; EC 7.4.2.8]
* ftsY (CVS54_02030): Signal recognition particle receptor FtsY [K03110]
* ffh (CVS54_02025): Signal recognition particle protein [K03106; EC 3.6.5.4]
* tatA (CVS54_01915): Sec-independent protein translocase protein TatA [K03116]
* tatB (CVS54_02452): Sec-independent protein translocase protein TatB [K03117]
* tatC (CVS54_01914): Sec-independent protein translocase protein TatC [K03118]

The pathway described above: Bacterial secretion system - Microbacterium oxydans
KEGG pathway moy03070
Class: Environmental Information Processing > Membrane transport
